Menaquinone biosynthesis in Bacillus cereus ATCC 14579

Genome GCF_000007825.1 (Bacilli); 8 of 12 orthologous groups present.

- MenF, Isochorismate synthase (COG1169; EC 5.4.4.2): BC_RS11550 (WP_001002070.1, 399 aa), BC_RS24230 (WP_000616740.1, 464 aa)
- MenD, 2-succinyl-5-enolpyruvyl-6-hydroxy-3-cyclohexene-1-carboxylate synthase (COG1165; EC 2.2.1.9): BC_RS24225 (WP_001059197.1, 584 aa)
- MenH, 2-succinyl-6-hydroxy-2,4-cyclohexadiene-1-carboxylate synthase (COG0596; EC 4.2.99.20): BC_RS05150 (WP_000919241.1, 291 aa), BC_RS08440 (WP_063225442.1, 310 aa), BC_RS09760 (WP_001194309.1, 254 aa), BC_RS10890 (WP_001284946.1, 301 aa), BC_RS11710 (WP_001072682.1, 306 aa), BC_RS12600 (WP_000833447.1, 277 aa), BC_RS13715 (WP_001290782.1, 284 aa), BC_RS15230 (WP_000734905.1, 328 aa), BC_RS15630 (WP_001074324.1, 278 aa), BC_RS15800 (WP_001261126.1, 618 aa), BC_RS16540 (WP_000594876.1, 300 aa), BC_RS18675 (WP_000640334.1, 271 aa), BC_RS20475 (WP_000898962.1, 332 aa), BC_RS20545 (WP_001004171.1, 246 aa), BC_RS21705 (WP_000819814.1, 294 aa), BC_RS23280 (WP_002041890.1, 295 aa), BC_RS23815 (WP_000498278.1, 269 aa), BC_RS24220 (WP_000869224.1, 270 aa), BC_RS24470 (WP_001015860.1, 279 aa)
- MenE/FadK, O-succinylbenzoic acid-CoA ligase (COG0318; EC 6.2.1.26): BC_RS04460 (WP_000281991.1, 518 aa), BC_RS05445 (WP_001055172.1, 510 aa), BC_RS09890 (WP_000909573.1, 412 aa), BC_RS17055 (WP_002195674.1, 497 aa), BC_RS18090 (WP_000513150.1, 487 aa), BC_RS24210 (WP_000449573.1, 481 aa)
- MenB, 1,4-dihydroxy-2-naphthoyl-CoA synthase (COG0447; EC 4.1.3.36): BC_RS24215 (WP_000963885.1, 272 aa)
- FadM, 1,4-dihydroxy-2-naphthoyl-CoA hydrolase (COG0824; EC 3.1.2.28): BC_RS17980 (WP_000495817.1, 139 aa), BC_RS22540 (WP_000822735.1, 148 aa)
- MenA, 1,4-dihydroxy-2-naphthoate polyprenyltransferase (COG1575; EC 2.5.1.74): BC_RS15755 (WP_000536365.1, 303 aa), BC_RS24235 (WP_000425766.1, 317 aa)
- MtnN, Futalosine hydrolase (COG0775; EC 3.2.2.26): BC_RS12520 (WP_000151939.1, 245 aa), BC_RS14330 (WP_001082284.1, 237 aa), BC_RS21830 (WP_001217024.1, 231 aa)
Not found in this genome: MenC (COG1441), MqnA (COG1427), Add (COG1816), MqnD (COG2107)
